Riboflavin metabolism - Marinobacter alkaliphilus
KEGG pathway mall00740
Organism: Marinobacter alkaliphilus (Prokaryotes > Bacteria > other Gammaproteobacteria > Marinobacter)
Genes are placed on KEGG's reference pathway by orthology. The organism may not use every step.
Class: Metabolism > Metabolism of cofactors and vitamins

Riboflavin biosynthesis, plants and bacteria, GTP => riboflavin/FMN/FAD (module M00125, partly present):
1. GTP => 2,5-Diamino-6-(5-phospho-D-ribosylamino)pyrimidin-4(3H)-one. GTP + 4 H2O <=> Formate + 2,5-Diamino-6-(5-phospho-D-ribosylamino)pyrimidin-4(3H)-one + 2 Orthophosphate (R00425, EC 3.5.4.25). Catalysed by GTP cyclohydrolase II: ribA (PBN92_04190); 3,4-dihydroxy 2-butanone 4-phosphate synthase / GTP cyclohydrolase II: ribBA (PBN92_03755).
2. 2,5-Diamino-6-(5-phospho-D-ribosylamino)pyrimidin-4(3H)-one => 5-Amino-6-(5'-phosphoribosylamino)uracil. 2,5-Diamino-6-(5-phospho-D-ribosylamino)pyrimidin-4(3H)-one + H2O <=> 5-Amino-6-(5'-phosphoribosylamino)uracil + Ammonia (R03459, EC 3.5.4.26). Catalysed by diaminohydroxyphosphoribosylaminopyrimidine deaminase / 5-amino-6-(5-phosphoribosylamino)uracil reductase: ribD (PBN92_03750), PBN92_09075.
3. 5-Amino-6-(5'-phosphoribosylamino)uracil => 5-Amino-6-(5'-phospho-D-ribitylamino)uracil. 5-Amino-6-(5'-phospho-D-ribitylamino)uracil + NADP+ <=> 5-Amino-6-(5'-phosphoribosylamino)uracil + NADPH + H+ (R03458, EC 1.1.1.193). Catalysed by diaminohydroxyphosphoribosylaminopyrimidine deaminase / 5-amino-6-(5-phosphoribosylamino)uracil reductase: ribD, PBN92_09075.
4. 5-Amino-6-(5'-phospho-D-ribitylamino)uracil => 5-Amino-6-(1-D-ribitylamino)uracil. Reaction R07280. No gene is listed for this step.
5. New starting compound: D-Ribulose 5-phosphate => L-3,4-Dihydroxybutan-2-one 4-phosphate. D-Ribulose 5-phosphate <=> L-3,4-Dihydroxybutan-2-one 4-phosphate + Formate (R07281, EC 4.1.99.12). Catalysed by 3,4-dihydroxy 2-butanone 4-phosphate synthase / GTP cyclohydrolase II: ribBA.
6. 5-Amino-6-(1-D-ribitylamino)uracil + L-3,4-Dihydroxybutan-2-one 4-phosphate => 6,7-Dimethyl-8-(D-ribityl)lumazine. 5-Amino-6-(1-D-ribitylamino)uracil + L-3,4-Dihydroxybutan-2-one 4-phosphate <=> 6,7-Dimethyl-8-(D-ribityl)lumazine + 2 H2O + Orthophosphate (R04457, EC 2.5.1.78). Catalysed by 6,7-dimethyl-8-ribityllumazine synthase: ribE (PBN92_03760).
7. 6,7-Dimethyl-8-(D-ribityl)lumazine => Riboflavin. 2 6,7-Dimethyl-8-(D-ribityl)lumazine <=> Riboflavin + 5-Amino-6-(1-D-ribitylamino)uracil (R00066, EC 2.5.1.9). Catalysed by riboflavin synthase: PBN92_07660.
8. Riboflavin => FMN. ATP + Riboflavin <=> ADP + FMN (R00549, EC 2.7.1.26). Catalysed by riboflavin kinase / FMN adenylyltransferase: ribF (PBN92_03840).
9. FMN => FAD. ATP + FMN <=> Diphosphate + FAD (R00161, EC 2.7.7.2). Catalysed by riboflavin kinase / FMN adenylyltransferase: ribF.

Further reactions:
* Reduced FMN => Dimethylbenzimidazole. Reduced FMN + Oxygen <=> Dimethylbenzimidazole + D-Erythrose 4-phosphate + H2O (R09083, EC 1.13.11.79). Catalysed by 5,6-dimethylbenzimidazole synthase: bluB (PBN92_01130).
* Dimethylallyl phosphate + Reduced FMN => Prenylated FMNH2. Dimethylallyl phosphate + Reduced FMN <=> Prenylated FMNH2 + Orthophosphate (R11225, EC 2.5.1.129). Catalysed by flavin prenyltransferase: PBN92_04385.
* Dimethylallyl diphosphate => Dimethylallyl phosphate. Dimethylallyl diphosphate + H2O <=> Dimethylallyl phosphate + Orthophosphate (R12896, EC 3.6.1.-). Catalysed by ADP-ribose diphosphatase: PBN92_03570.
